Phospholipid metabolism in Microbacterium halimionae

Class: Lipid metabolism. Proteins placed by automatic annotation (unreviewed entries).

Other members. Genes: FHX48_001523 (A0A7W3PLD1)
